L-lysine biosynthesis via DAP pathway in Bacillus thermotolerans

Class: Amino-acid biosynthesis. Proteins placed by automatic annotation (unreviewed entries).

Sub-pathway: (S)-tetrahydrodipicolinate from L-aspartate
Step 1 of 4: aspartate kinase (EC 2.7.2.4). Genes: QY95_00260 (A0A0F5I1C3), QY95_00923 (A0A0F5I6R9)
  L-aspartate + ATP = 4-phospho-L-aspartate + ADP [RHEA:23776]
Step 2 of 4: aspartate-semialdehyde dehydrogenase (EC 1.2.1.11). Genes: asd (QY95_00259, A0A0F5IAQ7)
  L-aspartate 4-semialdehyde + phosphate + NADP(+) = 4-phospho-L-aspartate + NADPH + H(+) [RHEA:24284]
Step 3 of 4: 4-hydroxy-tetrahydrodipicolinate synthase (EC 4.3.3.7). Genes: dapA (QY95_00534, A0A0F5HLV2), dapA (QY95_00261, A0A0F5IB54)
  L-aspartate 4-semialdehyde + pyruvate = (2S,4S)-4-hydroxy-2,3,4,5-tetrahydrodipicolinate + H2O + H(+) [RHEA:34171]
Step 4 of 4: 4-hydroxy-tetrahydrodipicolinate reductase (EC 1.17.1.8). Genes: dapB (QY95_02765, A0A0F5HXA0)
  (S)-2,3,4,5-tetrahydrodipicolinate + NADP(+) + H2O = (2S,4S)-4-hydroxy-2,3,4,5-tetrahydrodipicolinate + NADPH + H(+) [RHEA:35331]
  (S)-2,3,4,5-tetrahydrodipicolinate + NAD(+) + H2O = (2S,4S)-4-hydroxy-2,3,4,5-tetrahydrodipicolinate + NADH + H(+) [RHEA:35323]

Sub-pathway: LL-2,6-diaminopimelate from (S)-tetrahydrodipicolinate (acetylase route)
Step 1 of 3: tetrahydrodipicolinate N-acetyltransferase (EC 2.3.1.89). Genes: dapH (QY95_04078, A0A0F5I0L6)
  (S)-2,3,4,5-tetrahydrodipicolinate + acetyl-CoA + H2O = L-2-acetamido-6-oxoheptanedioate + CoA [RHEA:13085]
Step 3 of 3: N-acetyldiaminopimelate deacetylase (EC 3.5.1.47). Genes: QY95_04079 (A0A0F5IBX5)
  N-acetyl-(2S,6S)-2,6-diaminopimelate + H2O = (2S,6S)-2,6-diaminopimelate + acetate [RHEA:20405]

Sub-pathway: DL-2,6-diaminopimelate from LL-2,6-diaminopimelate
Step 1 of 1: diaminopimelate epimerase (EC 5.1.1.7). Genes: dapF (QY95_02557, A0A0F5HPA6)
  (2S,6S)-2,6-diaminopimelate = meso-2,6-diaminopimelate [RHEA:15393]

Sub-pathway: L-lysine from DL-2,6-diaminopimelate
Step 1 of 1: diaminopimelate decarboxylase (EC 4.1.1.20). Genes: lysA (QY95_02695, A0A0F5HZT2)
  meso-2,6-diaminopimelate + H(+) = L-lysine + CO2 [RHEA:15101]
